Histidine metabolism in Virgibacillus dakarensis Marseille P3469
Subsystem of EMBL GEMs Virgibacillus dakarensis Marseille P3469, a genome-scale metabolic model of Virgibacillus dakarensis Marseille P3469. It holds 14 reactions and 16 genes.
The model file names no subsystems; reactions are grouped by the subsystem or pathway that their identifiers have in BiGG, VMH, KEGG or MetaCyc, so a group may be only a fragment of its pathway.

1. Allantoate amidinohydrolase  reversible, EC 3.5.3.4
   Allantoate + H2O <-> (-)-Ureidoglycolate + Urea  (cytosol)

2. 1-(5-phosphoribosyl)-5-[(5-phosphoribosylamino)methylideneamino)imidazole-4-carboxamide isomerase, EC 5.3.1.16
   1-(5-Phosphoribosyl)-5-[(5-phosphoribosylamino)methylideneamino]imidazole-4-carboxamide <-> 5-[(5-phospho-1-deoxyribulos-1-ylamino)methylideneamino]-1-(5-phosphoribosyl)imidazole-4-carboxamide  (cytosol)
   Genes: WP_088051129.1

3. Imidazole-glycerol-3-phosphate synthase, EC 4.1.3.-
   L-Glutamine + 5-[(5-phospho-1-deoxyribulos-1-ylamino)methylideneamino]-1-(5-phosphoribosyl)imidazole-4-carboxamide -> 5-Amino-1-(5-Phospho-D-ribosyl)imidazole-4-carboxamide + D-erythro-1-(Imidazol-4-yl)glycerol 3-phosphate + L-Glutamate + H+  (cytosol)
   Genes: WP_088051130.1 or (WP_088051128.1 and WP_088051130.1)

4. Imidazoleglycerol-phosphate dehydratase, EC 4.2.1.19
   D-erythro-1-(Imidazol-4-yl)glycerol 3-phosphate -> H2O + 3-(Imidazol-4-yl)-2-oxopropyl phosphate  (cytosol)
   Genes: WP_088051127.1

5. Histidinol-phosphate transaminase, EC 2.6.1.9
   L-Glutamate + 3-(Imidazol-4-yl)-2-oxopropyl phosphate -> 2-Oxoglutarate + L-Histidinol phosphate  (cytosol)
   Genes: WP_088051132.1

6. Histidinol-phosphatase, EC 3.1.3.15
   H2O + L-Histidinol phosphate -> L-Histidinol + Phosphate  (cytosol)
   Genes: WP_088051123.1

7. Histidinol dehydrogenase, EC 1.1.1.23
   H2O + L-Histidinol + 2 NAD+ -> 3 H+ + L-Histidine + 2 NADH  (cytosol)
   Genes: WP_088051126.1

8. Histidase r, EC 4.3.1.3
   L-Histidine -> Ammonium + Urocanate  (cytosol)
   Genes: WP_088050961.1 or WP_088052695.1

9. Urocanase, EC 4.2.1.49
   H2O + Urocanate -> 4-Imidazolone-5-propanoate  (cytosol)
   Genes: WP_088049832.1 or WP_088052692.1

10. Imidazolonepropionase, EC 3.5.2.7
   H2O + 4-Imidazolone-5-propanoate -> H+ + N-Formimidoyl-L-glutamate  (cytosol)
   Genes: WP_088052693.1

11. Formimidoylglutamase, EC 3.5.3.8
   H+ + H2O + N-Formimidoyl-L-glutamate -> L-Glutamate + Formamide  (cytosol)
   Genes: WP_088052691.1

12. Phosphoribosylpyrophosphate synthetase, EC 2.7.6.1
   ATP + Alpha-D-Ribose 5-phosphate <-> AMP + H+ + 5-Phospho-alpha-D-ribose 1-diphosphate  (cytosol)
   Genes: WP_088051767.1

13. ATP phosphoribosyltransferase, EC 2.4.2.17
   ATP + 5-Phospho-alpha-D-ribose 1-diphosphate -> Diphosphate + 1-(5-Phosphoribosyl)-ATP  (cytosol)
   Genes: WP_088051125.1

14. Phosphoribosyl-ATP pyrophosphatase, EC 3.6.1.31
   H2O + 1-(5-Phosphoribosyl)-ATP -> H+ + Diphosphate + 1-(5-Phosphoribosyl)-AMP  (cytosol)
   Genes: WP_088051131.1

Genes: WP_088051125.1, WP_088052691.1, WP_088050961.1, WP_088052695.1, WP_088051126.1, WP_088051123.1, WP_088051132.1, WP_088051130.1, WP_088051128.1, WP_088051127.1, WP_088052693.1, WP_088051131.1, WP_088051129.1, WP_088051767.1, WP_088049832.1, WP_088052692.1